Riboflavin metabolism - Chloroflexus aggregans
KEGG pathway cag00740
Organism: Chloroflexus aggregans (Prokaryotes > Bacteria > Chloroflexota > Chloroflexus)
Projected from a reference pathway through KEGG orthologs, so not all of it need apply to this organism.
Class: Metabolism > Metabolism of cofactors and vitamins

## Riboflavin biosynthesis, plants and bacteria, GTP => riboflavin/FMN/FAD (module M00125, partly present)
1) GTP => 2,5-Diamino-6-(5-phospho-D-ribosylamino)pyrimidin-4(3H)-one. GTP + 4 H2O <=> Formate + 2,5-Diamino-6-(5-phospho-D-ribosylamino)pyrimidin-4(3H)-one + 2 Orthophosphate (R00425, EC 3.5.4.25). Catalysed by GTP cyclohydrolase II: Cagg_1299.
2) 2,5-Diamino-6-(5-phospho-D-ribosylamino)pyrimidin-4(3H)-one => 5-Amino-6-(5'-phosphoribosylamino)uracil. 2,5-Diamino-6-(5-phospho-D-ribosylamino)pyrimidin-4(3H)-one + H2O <=> 5-Amino-6-(5'-phosphoribosylamino)uracil + Ammonia (R03459, EC 3.5.4.26). Catalysed by diaminohydroxyphosphoribosylaminopyrimidine deaminase / 5-amino-6-(5-phosphoribosylamino)uracil reductase: Cagg_2639.
3) 5-Amino-6-(5'-phosphoribosylamino)uracil => 5-Amino-6-(5'-phospho-D-ribitylamino)uracil. 5-Amino-6-(5'-phospho-D-ribitylamino)uracil + NADP+ <=> 5-Amino-6-(5'-phosphoribosylamino)uracil + NADPH + H+ (R03458, EC 1.1.1.193). Catalysed by diaminohydroxyphosphoribosylaminopyrimidine deaminase / 5-amino-6-(5-phosphoribosylamino)uracil reductase: Cagg_2639.
4) 5-Amino-6-(5'-phospho-D-ribitylamino)uracil => 5-Amino-6-(1-D-ribitylamino)uracil. Reaction R07280. No gene is listed for this step.
5) New starting compound: D-Ribulose 5-phosphate => L-3,4-Dihydroxybutan-2-one 4-phosphate. D-Ribulose 5-phosphate <=> L-3,4-Dihydroxybutan-2-one 4-phosphate + Formate (R07281, EC 4.1.99.12). Catalysed by 3,4-dihydroxy 2-butanone 4-phosphate synthase: Cagg_2641.
6) 5-Amino-6-(1-D-ribitylamino)uracil + L-3,4-Dihydroxybutan-2-one 4-phosphate => 6,7-Dimethyl-8-(D-ribityl)lumazine. 5-Amino-6-(1-D-ribitylamino)uracil + L-3,4-Dihydroxybutan-2-one 4-phosphate <=> 6,7-Dimethyl-8-(D-ribityl)lumazine + 2 H2O + Orthophosphate (R04457, EC 2.5.1.78). Catalysed by 6,7-dimethyl-8-ribityllumazine synthase: Cagg_2642.
7) 6,7-Dimethyl-8-(D-ribityl)lumazine => Riboflavin. 2 6,7-Dimethyl-8-(D-ribityl)lumazine <=> Riboflavin + 5-Amino-6-(1-D-ribitylamino)uracil (R00066, EC 2.5.1.9). Catalysed by riboflavin synthase: Cagg_2640.
8) Riboflavin => FMN. ATP + Riboflavin <=> ADP + FMN (R00549, EC 2.7.1.26). Catalysed by riboflavin kinase / FMN adenylyltransferase: Cagg_3769.
9) FMN => FAD. ATP + FMN <=> Diphosphate + FAD (R00161, EC 2.7.7.2). Catalysed by riboflavin kinase / FMN adenylyltransferase: Cagg_3769.

## Further reactions
  Dimethylallyl diphosphate => Dimethylallyl phosphate. Dimethylallyl diphosphate + H2O <=> Dimethylallyl phosphate + Orthophosphate (R12896, EC 3.6.1.-). Catalysed by ADP-ribose diphosphatase: Cagg_3745.
  Prenol => Dimethylallyl phosphate. Prenol + ATP <=> Dimethylallyl phosphate + ADP (R12897, EC 2.7.1.-). Catalysed by hydroxyethylthiazole kinase: Cagg_3165.

## Compounds on the reference map, across all species
FAD; GTP; FMN; D-Ribulose 5-phosphate; Dimethylallyl diphosphate; Riboflavin; Ribitol; Reduced riboflavin; 5-Amino-6-(5'-phosphoribosylamino)uracil; 2,5-Diamino-6-(5-phospho-D-ribosylamino)pyrimidin-4(3H)-one; FADH2; Prenol; Lumichrome; Reduced FMN; Dimethylbenzimidazole; 6,7-Dimethyl-8-(D-ribityl)lumazine; 5-Amino-6-(5'-phospho-D-ribitylamino)uracil; 5-Amino-6-(1-D-ribitylamino)uracil; 7-Hydroxy-6-methyl-8-ribityllumazine; L-3,4-Dihydroxybutan-2-one 4-phosphate; 2-Amino-5-formylamino-6-(5-phospho-D-ribosylamino)pyrimidin-4(3H)-one; 2,5-Diamino-6-(5-phospho-D-ribitylamino)pyrimidin-4(3H)-one; Dimethylallyl phosphate; Prenylated FMNH2

## Related pathways
  Pentose phosphate pathway; Pentose and glucuronate interconversions; Purine metabolism; Porphyrin metabolism; Terpenoid backbone biosynthesis
